# Lysine degradation - Bordetella flabilis
KEGG pathway bfz00310
Organism: Bordetella flabilis (Prokaryotes > Bacteria > Betaproteobacteria > Bordetella)
Projected from a reference pathway through KEGG orthologs, so not all of it need apply to this organism.
Class: Metabolism > Amino acid metabolism

[Reactions]
* 5-Oxopentanoate <=> Glutarate. 5-Oxopentanoate + NAD+ + H2O <=> Glutarate + NADH + H+ (R02401, EC 1.2.1.20). Catalysed by succinate-semialdehyde dehydrogenase / glutarate-semialdehyde dehydrogenase: BAU07_01950, BAU07_02555, BAU07_12345, gabD (BAU07_14695), gabD (BAU07_20525), BAU07_25640.
* Glutarate => Glutaryl-CoA. Glutarate + Succinyl-CoA <=> Glutaryl-CoA + Succinate (R13035, EC 2.8.3.-). Catalysed by glutaryl-CoA transferase: BAU07_01255, BAU07_01635, BAU07_13090.
* Glutaryl-CoA => Crotonoyl-CoA. Glutaryl-CoA + Electron-transferring flavoprotein <=> Crotonoyl-CoA + Reduced electron-transferring flavoprotein + CO2 (R02488, EC 1.3.8.6). Catalysed by glutaryl-CoA dehydrogenase: BAU07_21195.
* Crotonoyl-CoA => (S)-3-Hydroxybutanoyl-CoA. (S)-3-Hydroxybutanoyl-CoA <=> Crotonoyl-CoA + H2O (R03026, EC 4.2.1.17). Catalysed by enoyl-CoA hydratase: BAU07_23880.
* Acetoacetyl-CoA => Acetyl-CoA. 2 Acetyl-CoA <=> CoA + Acetoacetyl-CoA (R00238, EC 2.3.1.9). Catalysed by acetyl-CoA C-acetyltransferase: BAU07_00385, BAU07_02215, BAU07_02360, BAU07_17795.
* D-Lysine <=> 6-Amino-2-oxohexanoate (R13034). Catalysed by D-lysine oxidase: BAU07_20495.
* [Dihydrolipoyllysine-residue succinyltransferase] S-glutaryldihydrolipoyllysine => Glutaryl-CoA. Glutaryl-CoA + Enzyme N6-(dihydrolipoyl)lysine <=> CoA + [Dihydrolipoyllysine-residue succinyltransferase] S-glutaryldihydrolipoyllysine (R02571, EC 2.3.1.61). Catalysed by 2-oxoglutarate dehydrogenase E2 component (dihydrolipoamide succinyltransferase): BAU07_08000.
* Enzyme N6-(dihydrolipoyl)lysine => Enzyme N6-(lipoyl)lysine. Enzyme N6-(dihydrolipoyl)lysine + NAD+ <=> Enzyme N6-(lipoyl)lysine + NADH + H+ (R07618, EC 1.8.1.4). Catalysed by dihydrolipoyl dehydrogenase: BAU07_08005, BAU07_15485, BAU07_15530.
* D-Lysine <=> 6-Amino-2-oxohexanoate. D-Lysine + 2-Oxo acid <=> 6-Amino-2-oxohexanoate + D-Amino acid (R02851, EC 2.6.1.21). Catalysed by D-alanine transaminase: BAU07_24770.
* 4-Trimethylammoniobutanal => 4-Trimethylammoniobutanoate. 4-Trimethylammoniobutanal + NAD+ + H2O <=> 4-Trimethylammoniobutanoate + NADH + H+ (R03283, EC 1.2.1.3). Catalysed by aldehyde dehydrogenase (NAD+): BAU07_00300.
